One subsystem of phaeogem Chordaria linearis, a genome-scale metabolic model of Chordaria linearis: 4 reactions and 5 genes.

reaction | equation | compartment | EC | gene rule | PMID
2-Methyl-3-phytyl-1,4-naphthoquinone:oxidized-dithiothreitol | vitamin K 2,3-epoxide + a protein with reduced L-cysteine residues -> phylloquinone + H2O + a protein with a disulfide bond | cytosol | - | C_linearis_contig22_5718_1 | -
RXN-19671 | NAD(P)H + phylloquinone + H+ -> NAD(P)+ + phylloquinol | cytosol | - | (C_linearis_contig68_14127_1) or (C_linearis_contig29_7371_1) or (C_linearis_contig3_7710_1) | -
gamma-glutamyl carboxylase | CO2 + a [protein]-α-L-glutamate + phylloquinol + dioxygen -> a [protein] 4-carboxy-L-glutamate + vitamin K 2,3-epoxide + H+ + H2O | cytosol | - | C_linearis_contig30_8098_1 | -
RXN-19672 | phylloquinone + a protein with reduced L-cysteine residues -> phylloquinol + a protein with a disulfide bond | cytosol | - | C_linearis_contig22_5718_1 | -

Genes: C_linearis_contig22_5718_1, C_linearis_contig30_8098_1, C_linearis_contig68_14127_1, C_linearis_contig29_7371_1, C_linearis_contig3_7710_1

Subsystem: vitamin K-epoxide cycle